Sulfur relay system - Algicella marina
KEGG pathway amaq04122
Organism: Algicella marina (Prokaryotes > Bacteria > Alphaproteobacteria > Algicella)
Projected from a reference pathway through KEGG orthologs, so not all of it need apply to this organism.
Class: Genetic Information Processing > Folding, sorting and degradation

Ubiquitin and ubiquitin-like proteins (Ubls) are signalling messengers that control many cellular functions, such as cell proliferation, apoptosis, and DNA repair. It is suggested that Ub-protein modification evolved from prokaryotic sulfurtransfer systems. Molybdenum cofactor (Moco) and thiamin are sulfur-containing cofactors whose biosynthesis includes a key sulfur transfer step that uses unique sulfur carrier proteins, MoaD and ThiS. Ubiquitin, MoaD, and ThiS are all structurally related proteins whose C-termini are activated through adenylation by homologous E1-like enzymes. s2T biosynthesis may share similar chemistry with Moco and thiamin synthesis. In Saccharomyces cerevisiae, Urm1 and Uba4 function as part of a ubl protein conjugation system, though they have sequence homology to bacterial sulfur-transfer enzymes and the ability to function in sulfur transfer.

[Interactions and regulation (reference wiring, genes placed by orthology)]
* GO499_06215 [iscS] activates sseA/GO499_07320 [TST].
* GO499_06215 [iscS] activates GO499_04960 [tusA].
* moaD activates GO499_12530 [MOCS2B].

[Genes]
* GO499_06215: aminotransferase class V-fold PLP-dependent enzyme [K04487; EC 2.8.1.7]
* GO499_07320: sulfurtransferase [K01011; EC 2.8.1.1, 2.8.1.2]
* sseA (GO499_16770): 3-mercaptopyruvate sulfurtransferase [K01011; EC 2.8.1.1, 2.8.1.2]
* GO499_04960: preprotein translocase subunit TatB [K04085; EC 2.8.1.-]
* mnmA (GO499_04530): tRNA 2-thiouridine(34) synthase MnmA [K00566; EC 2.8.1.13]
* GO499_12530: molybdenum cofactor biosynthesis protein MoaE [K03635; EC 2.8.1.12]
* moaA (GO499_08895): GTP 3',8-cyclase MoaA [K03639; EC 4.1.99.22]
* moaD (GO499_12535): molybdopterin converting factor subunit 1 [K03636]
* moaC (GO499_05735): cyclic pyranopterin monophosphate synthase MoaC [K03637; EC 4.6.1.17]
* moaB (GO499_19295): molybdenum cofactor biosynthesis protein B [K03638; EC 2.7.7.75]
* thiS (GO499_12980): sulfur carrier protein ThiS [K03154]
